Clusters of the STRING functional association network
Organism: Cynara cardunculus var. scolymus

Mixed, incl. Histone methyltransferase activity (H3-K36 specific), and Coenzyme Q-binding protein COQ10, START domain: Ccrd_005202, Ccrd_003375, Ccrd_000243, Ccrd_021654, Ccrd_018878, Ccrd_014023, Ccrd_013586, Ccrd_013580, Ccrd_000549, Ccrd_018631, Ccrd_012425, Ccrd_006901, Ccrd_005967
Mixed, incl. Coenzyme Q-binding protein COQ10, START domain, and TOG domain: Ccrd_005202, Ccrd_003375, Ccrd_000243, Ccrd_018878, Ccrd_018631, Ccrd_006901, Ccrd_005967
Mixed, incl. Histone methyltransferase activity (H3-K36 specific), and G-box binding protein MFMR: Ccrd_021654, Ccrd_014023, Ccrd_013586, Ccrd_013580, Ccrd_000549, Ccrd_012425
Mixed, incl. Rx, N-terminal, and Plasma membrane organization: Ccrd_021156, Ccrd_020669, Ccrd_020524, Ccrd_018516, Ccrd_017410, Ccrd_016902, Ccrd_013594, Ccrd_021091
Mixed, incl. Protein of unknown function DUF3675, and DYW domain: Ccrd_026559, Ccrd_004054, Ccrd_023514, Ccrd_016261, Ccrd_021386
Mixed, incl. Epidermal cell fate specification, and Flavone and flavonol biosynthesis: Ccrd_002522, Ccrd_022899, Ccrd_017737, Ccrd_014798, Ccrd_012887, Ccrd_012237, Ccrd_022176, Ccrd_015688, Ccrd_013075, Ccrd_012079, Ccrd_007105, Ccrd_003728, Ccrd_022244, Ccrd_010597
Epidermal cell fate specification, and Strictosidine synthase: Ccrd_002522, Ccrd_022899, Ccrd_012887, Ccrd_012237, Ccrd_015688, Ccrd_012079, Ccrd_007105
Mostly uncharacterized, incl. RAB6-interacting golgin, and Protein of unknown function DUF3339: Ccrd_024103, Ccrd_024080, Ccrd_024056, Ccrd_026614, Ccrd_024452, Ccrd_007868, Ccrd_007384, Ccrd_007287, Ccrd_007158, Ccrd_006467, Ccrd_006440, Ccrd_003826, Ccrd_002326, Ccrd_000586, Ccrd_000213, Ccrd_000031, Ccrd_000032, Ccrd_021856, Ccrd_020714, Ccrd_019565, Ccrd_018786, Ccrd_017004, Ccrd_016600, Ccrd_015894, Ccrd_015476, Ccrd_015411, Ccrd_015065, Ccrd_014512, Ccrd_014351, Ccrd_014194, Ccrd_011576, Ccrd_011316, Ccrd_010621, Ccrd_010288, Ccrd_009570, Ccrd_024836, Ccrd_025369, Ccrd_024631, Ccrd_024014, Ccrd_008491, Ccrd_007313, Ccrd_007372, Ccrd_005334, Ccrd_023653, Ccrd_020245, Ccrd_019301, Ccrd_019344, Ccrd_018430, Ccrd_018297, Ccrd_010429, Ccrd_010202, Ccrd_025592, Ccrd_006453, Ccrd_001439, Ccrd_017619, Ccrd_015609, Ccrd_015099, Ccrd_012336, Ccrd_011496, Ccrd_011440
Mostly uncharacterized, incl. Protein of unknown function DUF3339, and RAB6-interacting golgin: Ccrd_024103, Ccrd_024080, Ccrd_026614, Ccrd_024452, Ccrd_007384, Ccrd_007287, Ccrd_007158, Ccrd_006467, Ccrd_006440, Ccrd_003826, Ccrd_002326, Ccrd_000586, Ccrd_000213, Ccrd_000031, Ccrd_000032, Ccrd_019565, Ccrd_018786, Ccrd_017004, Ccrd_015894, Ccrd_015476, Ccrd_015065, Ccrd_014512, Ccrd_014351, Ccrd_014194, Ccrd_011576, Ccrd_011316, Ccrd_010288, Ccrd_009570, Ccrd_024836, Ccrd_025369, Ccrd_024631, Ccrd_024014, Ccrd_008491, Ccrd_007313, Ccrd_007372, Ccrd_005334, Ccrd_023653, Ccrd_020245, Ccrd_019301, Ccrd_019344, Ccrd_018430, Ccrd_018297, Ccrd_010429, Ccrd_010202, Ccrd_006453, Ccrd_001439, Ccrd_017619, Ccrd_015609, Ccrd_015099, Ccrd_012336, Ccrd_011496, Ccrd_011440
Mostly uncharacterized, incl. Protein of unknown function DUF3339, and RAB6-interacting golgin: Ccrd_024103, Ccrd_024080, Ccrd_024452, Ccrd_007287, Ccrd_007158, Ccrd_006467, Ccrd_003826, Ccrd_002326, Ccrd_000213, Ccrd_000031, Ccrd_000032, Ccrd_019565, Ccrd_018786, Ccrd_017004, Ccrd_015476, Ccrd_015065, Ccrd_014512, Ccrd_014351, Ccrd_014194, Ccrd_011576, Ccrd_011316, Ccrd_010288, Ccrd_009570, Ccrd_024836, Ccrd_025369, Ccrd_024631, Ccrd_024014, Ccrd_008491, Ccrd_007313, Ccrd_007372, Ccrd_005334, Ccrd_023653, Ccrd_020245, Ccrd_019301, Ccrd_019344, Ccrd_018430, Ccrd_018297, Ccrd_010429, Ccrd_010202, Ccrd_006453, Ccrd_001439, Ccrd_017619, Ccrd_015609, Ccrd_015099, Ccrd_012336, Ccrd_011440
Mostly uncharacterized, incl. Protein of unknown function DUF3339, and Myeloid leukemia factor: Ccrd_024103, Ccrd_024080, Ccrd_024452, Ccrd_007158, Ccrd_006467, Ccrd_003826, Ccrd_002326, Ccrd_000213, Ccrd_000031, Ccrd_000032, Ccrd_019565, Ccrd_018786, Ccrd_017004, Ccrd_015476, Ccrd_014512, Ccrd_014351, Ccrd_014194, Ccrd_011316, Ccrd_010288, Ccrd_009570, Ccrd_024836, Ccrd_025369, Ccrd_024631, Ccrd_024014, Ccrd_007313, Ccrd_007372, Ccrd_005334, Ccrd_023653, Ccrd_020245, Ccrd_019301, Ccrd_019344, Ccrd_018430, Ccrd_018297, Ccrd_010429, Ccrd_010202, Ccrd_006453, Ccrd_001439, Ccrd_017619, Ccrd_015099, Ccrd_012336, Ccrd_011440
Mostly uncharacterized, incl. Myeloid leukemia factor, and Protein of unknown function DUF3339: Ccrd_024103, Ccrd_024080, Ccrd_024452, Ccrd_007158, Ccrd_006467, Ccrd_002326, Ccrd_000213, Ccrd_000032, Ccrd_019565, Ccrd_018786, Ccrd_015476, Ccrd_014351, Ccrd_014194, Ccrd_011316, Ccrd_010288, Ccrd_024836, Ccrd_025369, Ccrd_024631, Ccrd_024014, Ccrd_007313, Ccrd_007372, Ccrd_005334, Ccrd_023653, Ccrd_020245, Ccrd_019301, Ccrd_018297, Ccrd_010429, Ccrd_010202, Ccrd_006453, Ccrd_001439, Ccrd_017619, Ccrd_015099, Ccrd_012336, Ccrd_011440
Mostly uncharacterized, incl. Cystatin, and Putative nucleotide-diphospho-sugar transferase At1g28695/At4g15970-like: Ccrd_024080, Ccrd_006467, Ccrd_002326, Ccrd_000213, Ccrd_000032, Ccrd_018786, Ccrd_015476, Ccrd_014351, Ccrd_014194, Ccrd_024836, Ccrd_025369, Ccrd_024631, Ccrd_024014, Ccrd_007313, Ccrd_007372, Ccrd_005334, Ccrd_020245, Ccrd_018297, Ccrd_010429, Ccrd_010202, Ccrd_006453, Ccrd_001439, Ccrd_011440
Mixed, incl. Cystatin, and Myelodysplasia-myeloid leukemia factor 1-interacting protein: Ccrd_024080, Ccrd_006467, Ccrd_000213, Ccrd_000032, Ccrd_018786, Ccrd_024836, Ccrd_024631, Ccrd_024014, Ccrd_007313, Ccrd_007372, Ccrd_020245, Ccrd_018297, Ccrd_010429, Ccrd_006453, Ccrd_001439
Mixed, incl. Protease inhibitor, and Myelodysplasia-myeloid leukemia factor 1-interacting protein: Ccrd_000213, Ccrd_000032, Ccrd_024836, Ccrd_024631, Ccrd_024014, Ccrd_007313, Ccrd_020245, Ccrd_018297, Ccrd_010429, Ccrd_001439
Mixed, incl. Protease inhibitor, and NAP-like superfamily: Ccrd_000213, Ccrd_024836, Ccrd_024631, Ccrd_018297, Ccrd_010429
Mixed, incl. Putative nucleotide-diphospho-sugar transferase At1g28695/At4g15970-like, and Myeloid leukemia factor: Ccrd_002326, Ccrd_015476, Ccrd_025369, Ccrd_005334, Ccrd_010202
Mixed, incl. Myeloid leukemia factor, and Protein of unknown function DUF3339: Ccrd_024452, Ccrd_007158, Ccrd_019565, Ccrd_010288, Ccrd_023653, Ccrd_015099
Mixed, incl. Leucine rich repeat 4, and Protein of unknown function DUF3339: Ccrd_000031, Ccrd_014512, Ccrd_009570, Ccrd_019344, Ccrd_018430
Mixed, incl. Exine, and D-mannose binding lectin: Ccrd_026614, Ccrd_007384, Ccrd_006440, Ccrd_000586, Ccrd_015894, Ccrd_011496
Mixed, incl. Protein ROH1-like, and PADRE domain: Ccrd_024056, Ccrd_007868, Ccrd_020714, Ccrd_015411, Ccrd_010621
Chaperonin-mediated protein folding: Ccrd_024378, Ccrd_026611, Ccrd_026059, Ccrd_025392, Ccrd_025150, Ccrd_024543, Ccrd_025779, Ccrd_024691, Ccrd_007783, Ccrd_005541, Ccrd_002258, Ccrd_001468, Ccrd_022352, Ccrd_021745, Ccrd_021645, Ccrd_019278, Ccrd_018268, Ccrd_017235, Ccrd_016852, Ccrd_015997, Ccrd_012138, Ccrd_011517, Ccrd_009798, Ccrd_026574, Ccrd_025089, Ccrd_020921, Ccrd_013546, Ccrd_007455, Ccrd_003839, Ccrd_002868, Ccrd_000417, Ccrd_018902, Ccrd_013596
Mixed, incl. Transcription factor VOZ1/VOZ2, and Methyltransferase FkbM domain: Ccrd_003033, Ccrd_001081, Ccrd_015602, Ccrd_015468, Ccrd_024286, Ccrd_009066
Mixed, incl. CRIB domain-containing protein RIC1-like, and XS zinc finger domain: Ccrd_008830, Ccrd_018084, Ccrd_015345, Ccrd_009629, Ccrd_008487, Ccrd_014387, Ccrd_021336
Chaperonin-containing T-complex: Ccrd_026059, Ccrd_025392, Ccrd_025150, Ccrd_024543, Ccrd_025779, Ccrd_024691, Ccrd_005541, Ccrd_002258, Ccrd_021745, Ccrd_021645, Ccrd_018268, Ccrd_017235, Ccrd_015997, Ccrd_012138, Ccrd_009798, Ccrd_025089, Ccrd_007455, Ccrd_002868, Ccrd_000417, Ccrd_018902, Ccrd_013596
Mixed, incl. FLC EXPRESSOR/FLX-like, and Anaphase-promoting complex subunit 15: Ccrd_023830, Ccrd_023597, Ccrd_022017, Ccrd_011383, Ccrd_017999, Ccrd_010744
Mostly uncharacterized, incl. Uncharacterised conserved protein UCP009193, and Protein of unknown function DUF1138: Ccrd_024144, Ccrd_008075, Ccrd_006707, Ccrd_003176, Ccrd_000215, Ccrd_023590, Ccrd_022188, Ccrd_019846, Ccrd_019731, Ccrd_018457, Ccrd_016243, Ccrd_015956, Ccrd_015088, Ccrd_014418, Ccrd_011572, Ccrd_011078, Ccrd_026329, Ccrd_023167, Ccrd_013317, Ccrd_012358, Ccrd_009487, Ccrd_021681, Ccrd_020594
Chaperonin TCP-1, conserved site: Ccrd_026059, Ccrd_025150, Ccrd_025779, Ccrd_024691, Ccrd_021745, Ccrd_021645, Ccrd_018268, Ccrd_017235, Ccrd_015997, Ccrd_009798, Ccrd_025089, Ccrd_007455, Ccrd_002868, Ccrd_000417, Ccrd_018902, Ccrd_013596
Mixed, incl. Protein of unknown function DUF1138, and Early nodulin 93 ENOD93 protein: Ccrd_024144, Ccrd_008075, Ccrd_003176, Ccrd_000215, Ccrd_023590, Ccrd_019846, Ccrd_018457, Ccrd_016243, Ccrd_015088, Ccrd_011572, Ccrd_026329, Ccrd_023167, Ccrd_013317, Ccrd_009487, Ccrd_021681
Mixed, incl. Protein of unknown function DUF1138, and CorA-like Mg2+ transporter protein: Ccrd_023590, Ccrd_019846, Ccrd_026329, Ccrd_013317, Ccrd_009487
Mixed, incl. Uncharacterised conserved protein UCP009193, and NADH-ubiquinone reductase complex 1 MLRQ subunit: Ccrd_024144, Ccrd_018457, Ccrd_016243, Ccrd_015088, Ccrd_023167
Mixed, incl. Choline transport, and Uncharacterised conserved protein UCP009193: Ccrd_022188, Ccrd_019731, Ccrd_015956, Ccrd_014418, Ccrd_011078, Ccrd_012358, Ccrd_020594
Chaperonin TCP-1, conserved site: Ccrd_017235, Ccrd_009798, Ccrd_002868, Ccrd_000417, Ccrd_013596
Legume lectin domain, and LysM domain: Ccrd_007644, Ccrd_007496, Ccrd_000959, Ccrd_009469, Ccrd_000910
Rapid ALkalinization Factor, and Structural constituent of cell wall: Ccrd_025752, Ccrd_001110, Ccrd_019512, Ccrd_014674, Ccrd_010129, Ccrd_011143
Mixed, incl. Protein CURVATURE THYLAKOID 1, and 5-adenylylsulfate reductase-like 4/6: Ccrd_025354, Ccrd_025038, Ccrd_025992, Ccrd_008973, Ccrd_003691, Ccrd_003612, Ccrd_023790, Ccrd_011435, Ccrd_009355, Ccrd_026825, Ccrd_021581, Ccrd_018781, Ccrd_016070, Ccrd_024765, Ccrd_002332
Mixed, incl. Protein CURVATURE THYLAKOID 1, and 5-adenylylsulfate reductase-like 4/6: Ccrd_025354, Ccrd_025038, Ccrd_008973, Ccrd_003612, Ccrd_023790, Ccrd_011435, Ccrd_018781, Ccrd_024765
Mixed, incl. Heat shock protein DnaJ, cysteine-rich domain superfamily: Ccrd_003691, Ccrd_009355, Ccrd_021581, Ccrd_016070, Ccrd_002332
Mediator complex: MED11, Ccrd_005054, Ccrd_003523, Ccrd_001842, Ccrd_000885, Ccrd_000419, Ccrd_000309, Ccrd_023368, Ccrd_020306, Ccrd_018097, MED4, Ccrd_010865, MED9, Ccrd_010049, MED17, Ccrd_009474, Ccrd_004341, Ccrd_003772, Ccrd_015478, Ccrd_017746
Mediator complex: MED11, Ccrd_005054, Ccrd_003523, Ccrd_000885, Ccrd_000419, Ccrd_023368, Ccrd_020306, MED4, Ccrd_010865, MED9, Ccrd_010049, MED17, Ccrd_009474, Ccrd_003772, Ccrd_015478
